Organism: Cedecea neteri. Proteins placed by automatic annotation (unreviewed entries).

Other members. Genes: JT31_05460 (A0A089Q0P5)

Pathway: purine nucleoside salvage (purine metabolism) in Cedecea neteri.
